A KEGG organism pathway
Organism: Anaerotignum propionicum (Prokaryotes > Bacteria > Clostridia > Anaerotignum)
The steps and any description are KEGG's general ones. This genome's genes are matched to them by orthology.

Reaction sequence 1:
1) D-Fructose 6-phosphate => D-Glucosamine 6-phosphate. L-Glutamine + D-Fructose 6-phosphate <=> L-Glutamate + D-Glucosamine 6-phosphate (R00768, EC 2.6.1.16). Catalysed by glutamine---fructose-6-phosphate transaminase (isomerizing): glmS (CPRO_03710).
2) D-Glucosamine 6-phosphate <=> alpha-D-Glucosamine 1-phosphate. alpha-D-Glucosamine 1-phosphate <=> D-Glucosamine 6-phosphate (R02060, EC 5.4.2.10). Catalysed by phosphoglucosamine mutase: glmM (CPRO_29730).
3) alpha-D-Glucosamine 1-phosphate => N-Acetyl-alpha-D-glucosamine 1-phosphate. Acetyl-CoA + alpha-D-Glucosamine 1-phosphate <=> CoA + N-Acetyl-alpha-D-glucosamine 1-phosphate (R05332, EC 2.3.1.157). Catalysed by bifunctional UDP-N-acetylglucosamine pyrophosphorylase / glucosamine-1-phosphate N-acetyltransferase: glmU (CPRO_26830).
4) N-Acetyl-alpha-D-glucosamine 1-phosphate => UDP-N-acetyl-alpha-D-glucosamine. UTP + N-Acetyl-alpha-D-glucosamine 1-phosphate <=> Diphosphate + UDP-N-acetyl-alpha-D-glucosamine (R00416, EC 2.7.7.23). Catalysed by bifunctional UDP-N-acetylglucosamine pyrophosphorylase / glucosamine-1-phosphate N-acetyltransferase: glmU.
5) UDP-N-acetyl-alpha-D-glucosamine => UDP-N-acetyl-3-(1-carboxyvinyl)-D-glucosamine. Phosphoenolpyruvate + UDP-N-acetyl-alpha-D-glucosamine <=> UDP-N-acetyl-3-(1-carboxyvinyl)-D-glucosamine + Orthophosphate (R00660, EC 2.5.1.7). Catalysed by UDP-N-acetylglucosamine 1-carboxyvinyltransferase: murAA_1 (CPRO_08080), murAB (CPRO_26890), murAA_2 (CPRO_28230).
6) UDP-N-acetyl-3-(1-carboxyvinyl)-D-glucosamine => UDP-N-acetylmuramate. UDP-N-acetylmuramate + NAD+ <=> UDP-N-acetyl-3-(1-carboxyvinyl)-D-glucosamine + NADH + H+ (R03191, EC 1.3.1.98). Catalysed by UDP-N-acetylmuramate dehydrogenase: murB (CPRO_15340). Alternatively: UDP-N-acetylmuramate + NADP+ <=> UDP-N-acetyl-3-(1-carboxyvinyl)-D-glucosamine + NADPH + H+ (R03192, EC 1.3.1.98). Catalysed by UDP-N-acetylmuramate dehydrogenase: murB.

Reaction sequence 2 (genes listed for only part of it):
1) alpha-D-Glucose => alpha-D-Glucose 6-phosphate. ATP + alpha-D-Glucose <=> ADP + alpha-D-Glucose 6-phosphate (R01786, EC 2.7.1.2). Catalysed by glucokinase: glcK_1 (CPRO_06860), glcK_2 (CPRO_09890).
2) alpha-D-Glucose 6-phosphate <=> D-Glucose 1-phosphate. D-Glucose 1-phosphate <=> alpha-D-Glucose 6-phosphate (R00959, EC 5.4.2.2). Catalysed by phosphoglucomutase: pgcA (CPRO_01990).
3) D-Glucose 1-phosphate <=> UDP-glucose. Reaction R00289. No gene is listed for this step.

Further reactions:
alpha-D-Galactose 1-phosphate <=> UDP-alpha-D-galactose. UDP-glucose + alpha-D-Galactose 1-phosphate <=> D-Glucose 1-phosphate + UDP-alpha-D-galactose (R00955, EC 2.7.7.12). Catalysed by UDPglucose--hexose-1-phosphate uridylyltransferase: galT (CPRO_08950).
Chitobiose => N-Acetyl-D-glucosamine. Chitobiose + H2O <=> 2 N-Acetyl-D-glucosamine (R00022, EC 3.2.1.52). Catalysed by beta-N-acetylhexosaminidase: nagZ (CPRO_04360).
alpha-D-Glucose 6-phosphate <=> beta-D-Fructose 6-phosphate (R02740, EC 5.3.1.9). Catalysed by glucose-6-phosphate isomerase: pgi (CPRO_27570).
alpha-D-Glucose 6-phosphate <=> D-Fructose 6-phosphate (R13199, EC 5.3.1.9). Catalysed by glucose-6-phosphate isomerase: pgi.
D-Glucose 1-phosphate <=> ADP-glucose. ATP + D-Glucose 1-phosphate <=> Diphosphate + ADP-glucose (R00948, EC 2.7.7.27). Catalysed by glucose-1-phosphate adenylyltransferase: glgC_1 (CPRO_26840), glgC_2 (CPRO_26850).
D-Glucose 1-phosphate => dTDP-glucose. dTTP + D-Glucose 1-phosphate <=> Diphosphate + dTDP-glucose (R02328, EC 2.7.7.24). Catalysed by glucose-1-phosphate thymidylyltransferase: rmlA (CPRO_02330).

This pathway is Amino sugar and nucleotide sugar metabolism - Anaerotignum propionicum.
KEGG pathway cpro00520
Class: Metabolism > Glycan biosynthesis and metabolism

Modules complete in this genome:
UDP-GlcNAc biosynthesis, prokaryotes, Fru-6P => UDP-GlcNAc (M00909)
UDP-MurNAc biosynthesis, Fru-6P => UDP-MurNAc (M00995)
